EMBL GEMs Pedobacter insulae DSM 18684: Pyrimidine metabolism
Organism: Pedobacter insulae DSM 18684
5 reactions and 4 genes.
The model file names no subsystems; reactions are grouped by the subsystem or pathway that their identifiers have in BiGG, VMH, KEGG or MetaCyc, so a group may be only a fragment of its pathway.

1. DCMP deaminase, EC 3.5.4.12
   DCMP + H+ + H2O ⇌ DUMP + Ammonium  (cytosol)
   Genes: WP_090994060.1

2. DCTP deaminase, EC 3.5.4.13
   CTP + H+ + H2O → Ammonium + UTP  (cytosol)
   Genes: WP_090991718.1

3. ITP:cytidine 5'-phosphotransferase, EC 2.7.1.48
   Cytidine + ITP → CMP + H+ + IDP  (cytosol)
   Genes: WP_090997671.1

4. Pyruvate kinase(5), EC 2.7.1.40
   H+ + IDP + Phosphoenolpyruvate → ITP + Pyruvate  (cytosol)
   Genes: WP_090991544.1

5. Uridine kinase (ITP:Uridine), EC 2.7.1.48
   ITP + Uridine → H+ + IDP + UMP  (cytosol)
   Genes: WP_090997671.1